Cell cycle organisation > mitosis and meiosis > chromosome segregation > centromere assembly and maintenance > chromosome passenger complex (CPC)
Chara braunii, MapMan bin assignment (PLAZA 5.0)

Identifier: 13.3.2.2.1
Parent bin: Cell cycle organisation > mitosis and meiosis > chromosome segregation > centromere assembly and maintenance
Child terms with annotated genes: Cell cycle organisation > mitosis and meiosis > chromosome segregation > centromere assembly and maintenance > chromosome passenger complex (CPC) > component INCENP/WYRD (1)

Cell cycle organisation > mitosis and meiosis > chromosome segregation > centromere assembly and maintenance > chromosome passenger complex (CPC) > component INCENP/WYRD (1):
CBR_g22984
